A KEGG organism pathway
Organism: Epinephelus fuscoguttatus (brown-marbled grouper) (Eukaryotes > Animals > Fishes > other Teleostei)
Projected from a reference pathway through KEGG orthologs, so not all of it need apply to this organism.

Genes:
  ampd3a (125878749): AMP deaminase 3 isoform X1 [K01490; EC 3.5.4.6]
  125887686: AMP deaminase 3-like isoform X1 [K01490; EC 3.5.4.6]
  125889826: AMP deaminase 2-like isoform X1 [K01490; EC 3.5.4.6]
  ampd1 (125891640): AMP deaminase 1 [K01490; EC 3.5.4.6]
  ampd2b (125891770): AMP deaminase 2 isoform X1 [K01490; EC 3.5.4.6]
  125884964: sodium/potassium-transporting ATPase subunit alpha [K01539; EC 7.2.2.13]
  125884965: sodium/potassium-transporting ATPase subunit alpha [K01539; EC 7.2.2.13]
  atp1a3b (125893090): sodium/potassium-transporting ATPase subunit alpha [K01539; EC 7.2.2.13]
  atp1a2a (125901777): sodium/potassium-transporting ATPase subunit alpha [K01539; EC 7.2.2.13]
  atp1a3a (125905316): sodium/potassium-transporting ATPase subunit alpha [K01539; EC 7.2.2.13]
  atp1b1b (125884892): sodium/potassium-transporting ATPase subunit beta [K01540]
  atp1b2a (125885378): sodium/potassium-transporting ATPase subunit beta [K01540]
  atp1b3b (125888595): sodium/potassium-transporting ATPase subunit beta [K01540]
  atp1b4 (125894902): sodium/potassium-transporting ATPase subunit beta [K01540]
  atp1b1a (125895700): sodium/potassium-transporting ATPase subunit beta [K01540]
  atp1b2b (125898142): sodium/potassium-transporting ATPase subunit beta [K01540]
  atp1b3a (125902553): sodium/potassium-transporting ATPase subunit beta [K01540]
  eno3 (125883762): beta-enolase [K01689; EC 4.2.1.11]
  eno1a (125891476): enolase 1a, (alpha) isoform X1 [K01689; EC 4.2.1.11]
  125893137: enolase 1/2/3 [K01689; EC 4.2.1.11]
  eno1b (125894258): enolase 1b, (alpha) [K01689; EC 4.2.1.11]
  125905081: enolase 1/2/3 [K01689; EC 4.2.1.11]
  fmn2b (125880964): formin 2 [K02184]
  fmn2a (125903594): formin 2 [K02184]
  125896769: dishevelled associated activator of morphogenesis [K04512]
  daam1a (125900936): disheveled-associated activator of morphogenesis 1 [K04512]
  daam2 (125901272): disheveled-associated activator of morphogenesis 2 isoform X1 [K04512]
  125881072: thrombospondin 2/3/4/5 [K04659]
  thbs4a (125889808): thrombospondin 2/3/4/5 [K04659]
  thbs3a (125892683): thrombospondin 2/3/4/5 [K04659]
  125896257: thrombospondin 2/3/4/5 [K04659]
  thbs2a (125903236): thrombospondin 2/3/4/5 [K04659]
  thbs4b (125906127): thrombospondin 2/3/4/5 [K04659]
  dcn (125882587): decorin [K04660]
  lama1 (125881640): laminin, alpha 1/2 [K05637]
  lama2 (125896835): laminin, alpha 1/2 [K05637]
  actb2 (125879246): actin, cytoplasmic 2 [K05692]
  actb1 (125882885): actin, cytoplasmic 1 [K05692]
  125890738: actin beta/gamma 1 [K05692]
  125890739: actin beta/gamma 1 [K05692]
  125890740: actin beta/gamma 1 [K05692]
  125880508: vinculin [K05700]
  125903225: vinculin-like isoform X1 [K05700]
  fn1b (125882513): fibronectin 1 [K05717]
  fn1a (125899445): fibronectin 1 [K05717]
  itgb1a (125881574): integrin beta-1a isoform X1 [K05719]
  125901811: integrin beta-1-like [K05719]
  myl1 (125899469): myosin light chain 1 [K05738]
  125895028: diaphanous 1 [K05740]
  diaph2 (125894001): diaphanous 2 [K05741]
  125878988: diaphanous 3 [K05745]
  tnnc1a (125891755): troponin C, slow skeletal and cardiac muscles [K05865]
  tnnc1b (125892055): troponin C, slow skeletal and cardiac muscles [K05865]
  sptan1 (125905782): spectrin alpha chain, non-erythrocytic 1 isoform X1 [K06114]
  125888896: spectrin beta chain, non-erythrocytic 4-like isoform X1 [K06115]
  sptbn5 (125900826): spectrin beta chain, non-erythrocytic 5 [K06115]
  125904062: spectrin beta chain, non-erythrocytic 1 isoform X1 [K06115]
  col1a1a (125879272): collagen type I alpha [K06236]
  col1a1b (125880323): collagen type I alpha [K06236]
  col1a2 (125904181): collagen type I alpha [K06236]
  col4a6 (125884483): collagen type IV alpha [K06237]
  col4a5 (125884484): collagen type IV alpha [K06237]
  col4a3 (125889280): collagen type IV alpha [K06237]
  col4a4 (125889520): collagen type IV alpha [K06237]
  col4a2 (125900005): collagen type IV alpha [K06237]
  col4a1 (125900006): collagen type IV alpha [K06237]
  125901963: collagen type IV alpha [K06237]
  125902681: collagen type IV alpha [K06237]
  col6a4a (125893921): collagen type VI alpha [K06238]
  125893922: collagen type VI alpha [K06238]
  125899210: collagen type VI alpha [K06238]
  col6a3 (125899748): collagen type VI alpha [K06238]
  col6a2 (125902250): collagen type VI alpha [K06238]
  col6a1 (125902256): collagen type VI alpha [K06238]
  agrn (125891638): agrin [K06254]
  hspg2 (125891897): basement membrane-specific heparan sulfate proteoglycan core protein [K06255]
  125892138: dystroglycan 1 [K06265]
  dag1 (125894650): dystroglycan 1 [K06265]
  tln2b (125887826): talin [K06271]
  tln2a (125904256): talin [K06271]
  tln1 (125905781): talin [K06271]
  zyx (125893115): zyxin [K06273]
  itga2b (125879215): integrin alpha-IIb isoform X1 [K06476]
  itga1 (125905987): integrin alpha-1 [K06480]
  itga2.2 (125889796): integrin alpha-2 isoform X1 [K06481]
  125879227: integrin alpha-3-like [K06482]
  itga3b (125880781): integrin alpha-3b [K06482]
  itga4 (125899410): integrin alpha-4 [K06483]
  125886590: integrin alpha-5-like isoform X1 [K06484]
  itga5 (125891148): integrin alpha-5 [K06484]
  125894893: integrin alpha-6-like isoform X1 [K06485]
  itga6a (125899481): integrin alpha-6 isoform X1 [K06485]
  125901831: integrin alpha-6-like [K06485]
  itgav (125899784): integrin alpha-V [K06487]
  itgb3a (125880097): integrin beta-3a [K06493]
  125880432: integrin beta-3-like [K06493]
  itgb4 (125880380): integrin beta-4 isoform X1 [K06525]
  itga7 (125892279): integrin alpha-7 isoform X1 [K06583]
  itga8 (125893788): LOW QUALITY PROTEIN: integrin alpha-8 [K06584]
  itga9 (125903420): integrin alpha-9 [K06585]
  itga10 (125892580): integrin alpha-10 [K06586]
  itga11a (125882454): integrin alpha-11a isoform X1 [K06587]
  itga11b (125887996): integrin alpha-11 [K06587]
  itgb5 (125899306): integrin beta-5 [K06588]
  itgb6 (125906309): integrin beta-6 isoform X1 [K06589]
  itgb8 (125905384): integrin beta-8 [K06591]
  fbn1 (125898867): fibrillin 1 [K06825]
  nid2a (125884747): nidogen (entactin) [K06826]
  125886151: nidogen (entactin) [K06826]
  nid1a (125903365): nidogen (entactin) [K06826]
  125895480: desmoglein-2-like [K07597]
  dsg2.1 (125895859): desmoglein-2.1 [K07597]
  125896206: desmoglein-3-like [K07597]
  125901891: desmoglein-2-like [K07597]
  dsc2l (125901895): desmocollin 2 like [K07601]
  125888848: vimentin [K07606]
  vimr2 (125894170): vimentin [K07606]
  viml (125902533): vimentin [K07606]
  desmb (125884835): desmin [K07610]
  desma (125899635): desmin [K07610]
  lmnl3 (125879720): lamin L3 isoform X1 [K07611]
  lmnb2 (125896046): lamin-B2 [K07611]
  lmnb1 (125905813): lamin-B1 [K07611]
  bgnb (125892177): biglycan [K08118]
  col9a1a (125885727): collagen type IX alpha [K08131]
  col9a3 (125892302): collagen type IX alpha [K08131]
  col9a1b (125903852): collagen type IX alpha [K08131]
  125904390: collagen type IX alpha [K08131]
  col9a2 (125904961): collagen type IX alpha [K08131]
  capn3b (125897620): calpain-3 [K08573; EC 3.4.22.54]
  capn3a (125901103): calpain-3 [K08573; EC 3.4.22.54]
  ank3b (125881322): ankyrin-3 [K09259]
  ank3a (125903066): ankyrin-3 [K09259]
  125893952: tropomyosin alpha-4 chain-like isoform X1 [K09290]
  csrp2 (125882491): cysteine and glycine-rich protein 2 [K09377]
  csrp1a (125892413): cysteine and glycine-rich protein 1a [K09377]
  csrp1b (125897783): cysteine and glycine-rich protein 1b isoform X1 [K09377]
  csrp3 (125900486): cysteine and glycine-rich protein 3 [K09377]
  125878809: junction plakoglobin [K10056]
  jupa (125886643): junction plakoglobin [K10056]
  myl2b (125890356): myosin regulatory light chain 2 [K10351]
  myl2a (125895371): myosin regulatory light chain 2 [K10351]
  125879051: myosin-9-like isoform X1 [K10352]
  myh11a (125886641): myosin-11a isoform X1 [K10352]
  125887858: F-actin-capping protein subunit alpha [K10364]
  capza1b (125892464): F-actin-capping protein subunit alpha [K10364]
  capza1a (125897922): F-actin-capping protein subunit alpha [K10364]
  capzb (125887244): F-actin-capping protein subunit beta [K10365]
  dmd (125884650): dystrophin [K10366]
  tmod1 (125885916): tropomodulin [K10370]
  tmod4 (125892607): tropomodulin [K10370]
  tmod2 (125902027): tropomodulin [K10370]
  tnnt1 (125879325): troponin T, slow skeletal muscle [K10372]
  125880910: troponin T, slow skeletal muscle [K10372]
  tpm1 (125887824): tropomyosin 1 [K10373]
  125904331: tropomyosin 1 [K10373]
  tpm2 (125905855): tropomyosin 1 [K10373]
  tpm4a (125895501): tropomyosin 4 [K10375]
  125902522: tropomyosin 4 [K10375]
  125901637: desmoplakin [K10381]
  plecb (125893442): plectin [K10388]
  pleca (125904947): plectin [K10388]
  trim54 (125896705): tripartite motif-containing protein 54 [K10653]
  125885058: tripartite motif-containing protein 63 [K10655; EC 2.3.2.27]
  trim63b (125899752): tripartite motif-containing protein 63 [K10655; EC 2.3.2.27]
  125891183: troponin C, skeletal muscle [K12042]
  tnnc2.2 (125891184): troponin C, skeletal muscle [K12042]
  125886966: troponin I, fast skeletal muscle-like [K12043]
  tnni2a.2 (125886967): troponin I type 2a (skeletal, fast), tandem duplicate 2 [K12043]
  125888098: troponin I, fast skeletal muscle-like [K12043]
  125903040: troponin I, fast skeletal muscle-like isoform X1 [K12043]
  tnnt2e (125882852): troponin T, cardiac muscle [K12045]
  tnnt2c (125882916): troponin T, cardiac muscle [K12045]
  tnnt2d (125886827): troponin T, cardiac muscle [K12045]
  tnnt2a (125892404): troponin T, cardiac muscle [K12045]
  125897791: troponin T, cardiac muscle [K12045]
  tnnt3a (125887036): troponin T, fast skeletal muscle [K12046]
  125903223: troponin T, fast skeletal muscle [K12046]
  acta1a (125885473): actin, alpha cardiac muscle [K12314]
  actc1a (125896641): actin, alpha cardiac muscle [K12314]
  acta1b (125899329): actin, alpha cardiac muscle [K12314]
  125900374: actin, alpha cardiac muscle [K12314]
  125900378: actin, alpha cardiac muscle [K12314]
  mybpc1 (125882547): myosin-binding protein C, slow-type [K12557]
  mybpc2a (125880063): myosin-binding protein C, fast-type [K12558]
  mybpc2b (125880345): myosin-binding protein C, fast-type [K12558]
  sgcd (125897904): delta-sarcoglycan [K12563]
  sgcg (125888407): gamma-sarcoglycan [K12564]
  sgca (125880569): alpha-sarcoglycan [K12565]
  sgcb (125896181): beta-sarcoglycan [K12566]
  ttn.2 (125899772): titin [K12567; EC 2.7.11.1]
  125899773: titin [K12567; EC 2.7.11.1]
  mybpc3 (125900786): myosin-binding protein C, cardiac-type [K12568]
  125891687: emerin [K12569]
  emd (125892054): emerin [K12569]
  125892690: lamin A/C [K12641]
  125904763: lamin A/C [K12641]
  pkp2 (125883152): plakophilin 2 [K12642]
  myl13 (125901759): myosin light chain 3 [K12749]
  myl4 (125879186): myosin light chain 4 [K12750]
  125906188: myosin light chain 4 [K12750]
  125906017: myosin regulatory light chain 5 [K12753]
  myl7 (125890773): myosin regulatory light chain 7 [K12754]
  myl9b (125901176): myosin regulatory light chain 9 [K12755]
  mylpfa (125879034): fast skeletal myosin light chain 2 [K12758]
  mylpfb (125880761): fast skeletal myosin light chain 2 [K12758]
  elna (125888236): elastin [K14211]
  fhl1a (125894929): four and a half LIM domains protein 1 [K14365]
  fhl1b (125898393): four and a half LIM domains protein 1 [K14365]
  125899901: four and a half LIM domains protein 2 [K14380]
  sdc3 (125904420): syndecan 3 [K16337]
  sdc4 (125894958): syndecan 4 [K16338]
  thbs1b (125896717): thrombospondin 1 [K16857]
  125900663: thrombospondin 1 [K16857]
  125882950: fibulin 1/2 [K17307]
  fbln1 (125886890): fibulin 1/2 [K17307]
  fbln2 (125891778): fibulin 1/2 [K17307]
  obscna (125896243): obscurin-RhoGEF [K17531; EC 2.7.11.1]
  obscnb (125901740): obscurin-RhoGEF [K17531; EC 2.7.11.1]
  125901781: myosin-7-like [K17751]
  neb (125900155): nebulin [K18267]
  syne1a (125897204): nesprin-1 [K19326]
  syne1b (125900332): nesprin-1 [K19326]
  sun1b (125880195): SUN domain-containing protein 1/2 [K19347]
  125881356: SUN domain-containing protein 1/2 [K19347]
  sun2 (125885876): SUN domain-containing protein 1/2 [K19347]
  lbr (125897155): Delta14-sterol reductase (lamin-B receptor) [K19532; EC 1.3.1.70]
  col5a1 (125878638): collagen type V/XI/XXIV/XXVII, alpha [K19721]
  col5a3a (125879373): collagen type V/XI/XXIV/XXVII, alpha [K19721]
  col11a1a (125882067): collagen type V/XI/XXIV/XXVII, alpha [K19721]
  col5a2b (125884957): collagen type V/XI/XXIV/XXVII, alpha [K19721]
  125886203: collagen type V/XI/XXIV/XXVII, alpha [K19721]
  col27a1b (125889896): collagen type V/XI/XXIV/XXVII, alpha [K19721]
  si:dkey-61l1.4 (125890505): collagen type V/XI/XXIV/XXVII, alpha [K19721]
  col24a1 (125895800): collagen type V/XI/XXIV/XXVII, alpha [K19721]
  col5a2a (125899438): collagen type V/XI/XXIV/XXVII, alpha [K19721]
  125901638: collagen type V/XI/XXIV/XXVII, alpha [K19721]
  col11a2 (125905150): collagen type V/XI/XXIV/XXVII, alpha [K19721]
  col27a1a (125905472): collagen type V/XI/XXIV/XXVII, alpha [K19721]
  si:ch211-196i2.1 (125906208): collagen type V/XI/XXIV/XXVII, alpha [K19721]
  ldb3b (125881148): PDZ and LIM domain protein 5/6/7 [K19867]
  pdlim5a (125890181): PDZ and LIM domain protein 5/6/7 [K19867]
  pdlim7 (125895043): PDZ and LIM domain protein 5/6/7 [K19867]
  125903658: PDZ and LIM domain protein 5/6/7 [K19867]
  pdlim5b (125905625): PDZ and LIM domain protein 5/6/7 [K19867]
  myot (125894449): myotilin [K19875]
  125880016: telethonin [K19879]
  zmp:0000000930 (125893851): telethonin [K19879]
  actn3b (125883835): actinin alpha 2/3 [K21073]
  actn2b (125903599): actinin alpha 2/3 [K21073]
  125881290: ankyrin repeat domain-containing protein 1-like [K21433]
  syne3 (125900934): nesprin-3 [K21761]
  mypn (125903474): myopalladin [K22028]
  lmod2b (125882724): leiomodin [K22030]
  lmod2a (125887425): leiomodin [K22030]
  lmod3 (125891404): leiomodin [K22030]
  lmod1b (125894662): leiomodin [K22030]
  sspn (125887732): sarcospan [K22194]
  fbn3 (125895722): fibrillin 2/3 [K23342]
  125886066: PDZ and LIM domain protein 1/2/3/4 [K23353]
  pdlim2 (125890631): PDZ and LIM domain protein 1/2/3/4 [K23353]
  pdlim4 (125897889): PDZ and LIM domain protein 1/2/3/4 [K23353]
  pdlim1 (125904068): PDZ and LIM domain protein 1/2/3/4 [K23353]
  sptbn2 (125897939): spectrin beta, non-erythrocytic 2 [K23932]
  fmnl1a (125878969): formic-like protein [K23957]
  fmnl1b (125880627): formic-like protein [K23957]
  fmnl2b (125885101): formic-like protein [K23957]
  fmnl3 (125891369): formic-like protein [K23957]
  fmnl2a (125899345): formic-like protein [K23957]
  125897201: inverted formin-2 [K23958]
  inf2 (125900669): inverted formin-2 [K23958]
  snta1 (125895701): alpha-syntrophin [K24063]
  sntb2 (125887143): beta-syntrophin [K24064]
  sntb1 (125893017): beta-syntrophin [K24064]
  125884419: synaptopodin-2 [K24066]
  125879571: myosin heavy chain, fast skeletal muscle-like [K24220]
  125894091: myosin heavy chain, fast skeletal muscle-like [K24220]
  fhl3a (125893540): four and a half LIM domains protein 3 [K24414]
  fhl3b (125904983): four and a half LIM domains protein 3 [K24414]
  125880733: nebulin-related-anchoring protein [K24421]
  125886985: myosin-binding protein H [K24494]
  mybpha (125892387): myosin-binding protein H [K24494]
  myom1b (125881624): myomesin [K24495]
  125882870: myomesin [K24495]
  myom3 (125893433): myomesin [K24495]
  myom2b (125900856): myomesin [K24495]
  myom1a (125902673): myomesin [K24495]
  nebl (125882299): nebulette [K25865]
  dtna (125901643): dystrobrevin alpha [K26998]
  sgce (125905382): epsilon-sarcoglycan [K27061]
  125885762: zeta-sarcoglycan isoform X1 [K27062]
  xirp2a (125885139): xin actin-binding repeat-containing protein [K27381]
  xirp2b (125899642): xin actin-binding repeat-containing protein [K27381]
  xirp1 (125901706): xin actin-binding repeat-containing protein [K27381]
  zgc:172076 (125886147): creatine kinase M-type [K27382; EC 2.7.3.2]
  ckmb (125889568): creatine kinase M-type [K27382; EC 2.7.3.2]
  ckma (125897995): creatine kinase M-type [K27382; EC 2.7.3.2]
  125895804: transmembrane protein 43 [K27488]

Name of this pathway: Cytoskeleton in muscle cells - Epinephelus fuscoguttatus (brown-marbled grouper)
KEGG pathway efo04820
Class: Cellular Processes > Cell motility
